# Glyoxylate and dicarboxylate metabolism - Komagataeibacter saccharivorans
KEGG pathway ksc00630
Organism: Komagataeibacter saccharivorans (Prokaryotes > Bacteria > Alphaproteobacteria > Komagataeibacter)
Projected from a reference pathway through KEGG orthologs, so not all of it need apply to this organism.
Class: Metabolism > Carbohydrate metabolism

Reactions
  2-Phosphoglycolate => Glycolate. 2-Phosphoglycolate + H2O <=> Glycolate + Orthophosphate (R01334, EC 3.1.3.18). Catalysed by phosphoglycolate phosphatase: cbbZC (CD178_00190), CD178_00364.
  Hydrogen peroxide => Oxygen. 2 Hydrogen peroxide <=> Oxygen + 2 H2O (R00009, EC 1.11.1.6). Catalysed by catalase: katE (CD178_02642).
  Glycine => L-Serine. 5,10-Methylenetetrahydrofolate + Glycine + H2O <=> Tetrahydrofolate + L-Serine (R00945, EC 2.1.2.1). Catalysed by glycine hydroxymethyltransferase: glyA2_1 (CD178_02347), glyA2_2 (CD178_02810).
  Hydroxypyruvate => D-Glycerate. D-Glycerate + NAD+ <=> Hydroxypyruvate + NADH + H+ (R01388, EC 1.1.1.81). Catalysed by glyoxylate/hydroxypyruvate reductase: ghrA (CD178_03041).
  Hydroxypyruvate => D-Glycerate. D-Glycerate + NADP+ <=> Hydroxypyruvate + NADPH + H+ (R01392, EC 1.1.1.79, 1.1.1.81). Catalysed by glyoxylate/hydroxypyruvate reductase: ghrA.
  Glycine => Ammonia. Glycine + Tetrahydrofolate + NAD+ <=> 5,10-Methylenetetrahydrofolate + Ammonia + CO2 + NADH + H+ (R01221, EC 1.4.1.27). Catalysed by glycine cleavage system P protein (glycine dehydrogenase): gcvP (CD178_00628); dihydrolipoyl dehydrogenase: lpd3 (CD178_00961), lpdC (CD178_02188); glycine cleavage system T protein (aminomethyltransferase): gcvT_1 (CD178_00630); glycine cleavage system H protein: gcvH (CD178_00629).
  Acetyl-CoA + Oxaloacetate <=> Citrate. Citrate + CoA <=> Acetyl-CoA + H2O + Oxaloacetate (R00351, EC 2.3.3.1). Catalysed by citrate synthase: aarA (CD178_02259).
  Citrate <=> cis-Aconitate. Citrate <=> cis-Aconitate + H2O (R01325, EC 4.2.1.3). Catalysed by aconitate hydratase A / 2-methylisocitrate dehydratase: acnA (CD178_01011).
  cis-Aconitate <=> Isocitrate. Isocitrate <=> cis-Aconitate + H2O (R01900, EC 4.2.1.3). Catalysed by aconitate hydratase A / 2-methylisocitrate dehydratase: acnA.
  Glycolaldehyde <=> Glycolate. Glycolaldehyde + NAD+ + H2O <=> Glycolate + NADH + H+ (R01333, EC 1.2.1.21). Catalysed by lactaldehyde dehydrogenase / glycolaldehyde dehydrogenase: aldA (CD178_00605).
  Glycolate <=> Glyoxylate. Glycolate + NADP+ <=> Glyoxylate + NADPH + H+ (R00465, EC 1.1.1.79). Catalysed by glyoxylate/hydroxypyruvate reductase: ghrA.
  L-Glutamate => L-Glutamine. ATP + L-Glutamate + Ammonia <=> ADP + Orthophosphate + L-Glutamine (R00253, EC 6.3.1.2). Catalysed by glutamine synthetase: glnA (CD178_00801), glnT (CD178_01529).
  D-Glycerate => 2-Phospho-D-glycerate. D-Glycerate + ATP <=> 2-Phospho-D-glycerate + ADP (R08572, EC 2.7.1.165). Catalysed by glycerate 2-kinase: ttuD_1 (CD178_00250), ttuD_2 (CD178_00607).
  Acetate => Acetyl-CoA. ATP + Acetate + CoA <=> AMP + Diphosphate + Acetyl-CoA (R00235, EC 6.2.1.1). Catalysed by acetyl-CoA synthetase: acs (CD178_03132).
  4-Hydroxy-2-oxoglutarate <=> Pyruvate + Glyoxylate (R00470, EC 4.1.3.42). Catalysed by 2-dehydro-3-deoxyphosphogluconate aldolase / (4S)-4-hydroxy-2-oxoglutarate aldolase: eda (CD178_00641).
  N-Formylderivatives => Formate. 10-Formyltetrahydrofolate + H2O <=> Formate + Tetrahydrofolate (R00944, EC 3.5.1.10). Catalysed by formyltetrahydrofolate deformylase: purU_1 (CD178_01468), purU_2 (CD178_01519), purU_3 (CD178_02791).

Modules complete in this genome
  Glycine cleavage system (M00621)
